Organism: Brassica napus
Source: MapMan bin assignment (PLAZA 5.0)

Genes assigned to this bin (4):
A02p06030, A03p09810, BNapus_Darmor_BZH_scaffold_38p01810, C03p11390

MapMan bin: Solute transport > carrier-mediated transport > MPC pyruvate carrier complex > component MPC1
Identifier: 24.2.22.1
Parent bin: Solute transport > carrier-mediated transport > MPC pyruvate carrier complex
